Pathway: Base excision repair - Priestia koreensis
KEGG pathway pks03410
Organism: Priestia koreensis (Prokaryotes > Bacteria > Bacilli > Priestia)
Genes are placed on KEGG's reference pathway by orthology. The organism may not use every step.
Class: Genetic Information Processing > Replication and repair

Base excision repair (BER) is the predominant DNA damage repair pathway for the processing of small base lesions, derived from oxidation and alkylation damages. BER is normally defined as DNA repair initiated by lesion-specific DNA glycosylases and completed by either of the two sub-pathways: short-patch BER where only one nucleotide is replaced and long-patch BER where 2-13 nucleotides are replaced. Each sub-pathway of BER relies on the formation of protein complexes that assemble at the site of the DNA lesion and facilitate repair in a coordinated fashion. This process of complex formation appears to provide an increase in specificity and efficiency to the BER pathway, thereby facilitating the maintenance of genome integrity by preventing the accumulation of highly toxic repair intermediates.

## Genes
  nth (IE339_05840): endonuclease III [K10773; EC 3.2.2.-, 4.2.99.18]
  IE339_23040: uracil-DNA glycosylase [K03648; EC 3.2.2.27]
  mutY (IE339_02585): A/G-specific adenine glycosylase [K03575; EC 3.2.2.31]
  mutM (IE339_20370): DNA-formamidopyrimidine glycosylase [K10563; EC 3.2.2.23, 4.2.99.18]
  nei (IE339_23220): endonuclease VIII [K05522; EC 3.2.2.-, 4.2.99.18]
  IE339_02500: DNA-3-methyladenine glycosylase 2 family protein [K01247; EC 3.2.2.21]
  IE339_19065: deoxyribonuclease IV [K01151; EC 3.1.21.2]
  polA (IE339_20375): DNA polymerase I [K02335; EC 2.7.7.7]
  recJ (IE339_19575): single-stranded-DNA-specific exonuclease RecJ [K07462; EC 3.1.-.-]
  ligA (IE339_01580): NAD-dependent DNA ligase LigA [K01972; EC 6.5.1.2]
